guanosine nucleotides degradation I in Fistulifera solaris
Subsystem of 16bestgem Fistulifera solaris, a genome-scale metabolic model of Fistulifera solaris. It holds 3 reactions and 34 genes.

1. 5'-nucleotidase (RXN-7609)
   GMP + H2O → guanosine + phosphate  (cytosol)
   Genes: (FisN_5Lh125) or (FisN_3Lh369 and FisN_3Hh369) or (FisN_1Lh646 and FisN_1Hh646) or (FisN_32Hh050 and FisN_32Lh050) or (FisN_1Hh378 and FisN_1Lh378) or (FisN_26Hh177 and FisN_26Lh177) or (FisN_3Lh063 and FisN_3Hh063) or (FisN_11Lh006 and FisN_11Hh037 and FisN_4Hu327 and FisN_11Hh156 and FisN_11Lh037 and FisN_11Hh006 and FisN_11Lh156 and FisN_34Hu028) or (FisN_16Hh147 and FisN_16Lh147) or (FisN_5Hh125)

2. Xanthosine ribohydrolase (RXN0-363)
   xanthosine + H2O → D-ribofuranose + xanthine  (cytosol)
   Genes: (FisN_11Lh332 and FisN_11Hh332) or (FisN_8Lh363 and FisN_8Hh363) or (FisN_20Lh119 and FisN_20Hh119)

3. xanthine dehydrogenase/oxidase (RXN0-901)
   xanthine + NAD+ + H2O ⇌ H+ + urate + NADH  (cytosol)
   Genes: (FisN_16Lh007 and FisN_16Hh007) or (FisN_15Lh008 and FisN_15Hh008)